Type III secretion system in Cereibacter sphaeroides KD131 KCTC 12085

Genome GCF_000021005.1 (Alphaproteobacteria); 4 of 37 orthologous groups present.

- MltE, Lytic murein transglycosylase or regulatory protein (may contain LysM/invasin domain), includes type III secretion system proteins IagB/IpgF/YsaH (COG0741): RSKD131_RS00475 (WP_041669982.1, 204 aa), RSKD131_RS01080 (WP_041669097.1, 296 aa), RSKD131_RS09710 (WP_002720830.1, 150 aa), RSKD131_RS10910 (WP_015921297.1, 653 aa)
- SctL, Flagellar biosynthesis/Type III secretion system stator protein FliH/YscL/OrgB/HrpE, SctL family (COG1317): RSKD131_RS06590 (WP_015920693.1, 275 aa), RSKD131_RS13175 (WP_041669861.1, 196 aa)
- SctN, Flagellar biosynthesis/Type III secretion system ATPase FliI/YscN/InvC/EscN, SctN family (COG1157): RSKD131_RS06595 (WP_015920694.1, 442 aa), RSKD131_RS13280 (WP_009563366.1, 436 aa)
- SctQ, Flagellar biosynthesis/Type III secretion system protein FliN/YscQ/SpaO/HrcQ, SctQ family (COG1886): RSKD131_RS06620 (WP_002720209.1, 98 aa), RSKD131_RS13170 (WP_002721878.1, 88 aa)
Not found in this genome: FlgN (COG3418), LcrH (COG6021), LcrQ (COG6030), SctA (COG6009), SctB (COG6010), SctD (COG6011), SctE (COG5613), SctF (COG6012), SctG (COG3126), SctI (COG6013), SctJ (COG4669), SctK (COG6014), SctO (COG6015), SctP (COG6016), SctR (COG4790), SctS (COG4794), SctT (COG4791), SctU (COG4792), SctV (COG4789), SctW (COG6017), SycN (COG6023), TyeA (COG6024), YlqH (COG2257), YopE (COG6025), YopH (COG5599), YopM (COG4886), YopP (COG6026), YopR (COG6028), YopT (COG6029), YscB (COG6020), YscE (COG6019), YscG (COG6018), YscX (COG6022)
